One subsystem of 52773.3 (emmamglass/PATHGENN), a genome-scale metabolic model of Schaalia meyeri: 44 reactions.
The model file names no subsystems; reactions are grouped by the subsystem or pathway that their identifiers have in BiGG, VMH, KEGG or MetaCyc, so a group may be only a fragment of its pathway.

1. Nonpolar-Amino-Acid-Transporting Atpase, EC 3.6.3.22
   H2O [extracellular] + L-Tryptophan [extracellular] + ATP [cytosol] => L-Tryptophan [cytosol] + ADP [cytosol] + Phosphate [cytosol] + H+ [cytosol]

2. calcium efflux  via ABC system, EC 3.6.3.-, 3.6.3.8, 7.2.2.h
   Ca2+ [extracellular] + H2O [extracellular] + ATP [cytosol] <=> Ca2+ [cytosol] + ADP [cytosol] + Phosphate [cytosol] + H+ [cytosol]

3. Light_rxn_2
   3 Phosphate [extracellular] + 14 H+ [extracellular] + 3 ADP [cytosol] <=> 3 H2O [cytosol] + 3 ATP [cytosol] + 11 H+ [cytosol]

4. Fructose transport via PEP:Pyr PTS (f6p generating) (periplasm)
   D-Fructose [extracellular] + Phosphoenolpyruvate [cytosol] => Pyruvate [cytosol] + D-fructose-6-phosphate [cytosol]

5. Oxaloacetate Decarboxylase (na pump)
   2 Na+ [extracellular] + Oxaloacetate [extracellular] + H+ [extracellular] <=> 2 Na+ [cytosol] + CO2 [cytosol] + Pyruvate [cytosol]

6. adenosine transport via diffusion (extracellular to periplasm)
   Adenosine [extracellular] <=> Adenosine [cytosol]

7. Chloride/Proton Antiport
   2 Cl- [extracellular] + H+ [extracellular] <=> H+ [cytosol] + 2 Cl- [cytosol]

8. Trithionate Reductase
   Trithionate [extracellular] + Ubiquinol-8 [extracellular] <=> Ubiquinone-8 [cytosol] + Sulfite [cytosol] + H2S2O3 [cytosol]

9. TRANS-RXN-227.cm
   Citrulline [extracellular] <=> Citrulline [cytosol]

10. Cotransport of L-leucine and H+
   2 L-Leucine [extracellular] + 2 H+ [extracellular] <=> 2 H+ [cytosol] + 2 L-Leucine [cytosol]

11. oxaloacetate transport, mitochondrial
   Oxaloacetate [extracellular] + H+ [extracellular] <=> Oxaloacetate [cytosol] + H+ [cytosol]

12. nitrite Reductase (Ubiquinole-8, periplasm)
   Nitrite [extracellular] + H+ [extracellular] + 3 Ubiquinol-8 [extracellular] => 2 H2O [cytosol] + NH3 [cytosol] + 3 Ubiquinone-8 [cytosol]

13. Rxnbwi-115367.Ce
   Co2+ [extracellular] + H2O [extracellular] + ATP [cytosol] <=> ADP [cytosol] + Phosphate [cytosol] + H+ [cytosol] + Co2+ [cytosol]

14. Mg2+-Importing Atpase, EC 3.6.3.2, 7.2.2.m
   Mg [extracellular] + H2O [extracellular] + ATP [cytosol] => ADP [cytosol] + Phosphate [cytosol] + H+ [cytosol] + Mg [cytosol]

15. Nicotinamide Transport
   Nicotinamide [extracellular] <=> Nicotinamide [cytosol]

16. Abc-Type Manganese Permease Complex, EC 3.6.3.35, 3.A.1.15.-, 7.2.2.c
   Mn2+ [extracellular] + H2O [extracellular] + ATP [cytosol] <=> Mn2+ [cytosol] + ADP [cytosol] + Phosphate [cytosol] + H+ [cytosol]

17. Riboflavin permease
   Riboflavin [extracellular] <=> Riboflavin [cytosol]

18. deoxycytidine transport via diffusion (extracellular to periplasm)
   Deoxycytidine [extracellular] <=> Deoxycytidine [cytosol]

19. Cotransport of L-histidine and H+
   2 L-Histidine [extracellular] + 2 H+ [extracellular] <=> 2 L-Histidine [cytosol] + 2 H+ [cytosol]

20. phosphate transport via ABC system (uptake, periplasm), EC 3.6.3.27, 3.A.1.7.-, 7.3.2.1
   H2O [extracellular] + ATP [cytosol] + Phosphate [extracellular] => ADP [cytosol] + 2 Phosphate [cytosol] + H+ [cytosol]

21. Cotransport of L-phenylalanine and H+
   2 L-Phenylalanine [extracellular] + 2 H+ [extracellular] <=> 2 L-Phenylalanine [cytosol] + 2 H+ [cytosol]

22. Cotransport of L-cysteine and H+
   2 H+ [extracellular] + 2 L-Cysteine [extracellular] <=> 2 H+ [cytosol] + 2 L-Cysteine [cytosol]

23. Folate Transport (Plasma Membrane)
   Folate [extracellular] <=> Folate [cytosol]

24. Cotransport of L-alanine and H+
   2 L-Alanine [extracellular] + 2 H+ [extracellular] <=> 2 L-Alanine [cytosol] + 2 H+ [cytosol]

25. Nonpolar-Amino-Acid-Transporting Atpase, EC 3.6.3.22
   L-Proline [extracellular] + H2O [extracellular] + ATP [cytosol] => ADP [cytosol] + Phosphate [cytosol] + H+ [cytosol] + L-Proline [cytosol]

26. Light_rxn_1
   2 NADPH [cytosol] + O2 [cytosol] + 14 H+ [cytosol] => 2 H2O [extracellular] + 2 NADP [cytosol] + 12 H+ [extracellular]

27. ATP phosphohydrolase (polar-amino-acid-importing), EC 3.6.3.21
   L-Tyrosine [extracellular] + H2O [extracellular] + ATP [cytosol] => ADP [cytosol] + Phosphate [cytosol] + H+ [cytosol] + L-Tyrosine [cytosol]

28. Vitamin B6 Transport (Plasma Membrane)
   Pyridoxol [extracellular] <=> Pyridoxol [cytosol]

29. Nonpolar-Amino-Acid-Transporting Atpase, EC 3.6.3.22
   L-Valine [extracellular] + H2O [extracellular] + ATP [cytosol] => ADP [cytosol] + Phosphate [cytosol] + H+ [cytosol] + L-Valine [cytosol]

30. Biotin ABC transporter
   BIOT [extracellular] + H2O [extracellular] + ATP [cytosol] => ADP [cytosol] + Phosphate [cytosol] + H+ [cytosol] + BIOT [cytosol]

31. Pantothenate transport via diffusion (extracellular to periplasm)
   PAN [extracellular] <=> PAN [cytosol]

32. Monosaccharide-Transporting Atpase, EC 3.6.3.17
   Thyminose [extracellular] + H2O [extracellular] + ATP [cytosol] => ADP [cytosol] + Phosphate [cytosol] + H+ [cytosol] + Thyminose [cytosol]

33. nitrate transport in via proton symport
   H+ [extracellular] + Nitrate [extracellular] <=> H+ [cytosol] + Nitrate [cytosol]

34. Cotransport of L-methionine and H+
   2 L-Methionine [extracellular] + 2 H+ [extracellular] <=> 2 L-Methionine [cytosol] + 2 H+ [cytosol]

35. Thiamine Transport Via Abc System, EC 7.6.2.p
   Thiamin [extracellular] + H2O [extracellular] + ATP [cytosol] => ADP [cytosol] + Phosphate [cytosol] + H+ [cytosol] + Thiamin [cytosol]

36. sodium independent glutamine/arginine exchange
   L-Arginine [extracellular] + L-Glutamine [extracellular] <=> L-Arginine [cytosol] + L-Glutamine [cytosol]

37. L-Lysine Transport Out Via Proton Antiport Reversible
   L-Lysine [extracellular] + H+ [extracellular] <=> L-Lysine [cytosol] + H+ [cytosol]

38. L-Isoleucine Transport In Via Sodium Symport
   L-Isoleucine [extracellular] + Na+ [extracellular] <=> L-Isoleucine [cytosol] + Na+ [cytosol]

39. L-threonine transport via diffusion (extracellular to periplasm)
   L-Threonine [extracellular] <=> L-Threonine [cytosol]

40. Trans-Rxnbwi-115362.Ce.Maizeexp.Asn_Asn
   L-Asparagine [extracellular] <=> L-Asparagine [cytosol]

41. Cotransport of L-serine and H+
   2 L-Serine [extracellular] + 2 H+ [extracellular] <=> 2 L-Serine [cytosol] + 2 H+ [cytosol]

42. Aspartate-glutamate transporter
   L-Glutamate [extracellular] + L-Aspartate [extracellular] <=> L-Glutamate [cytosol] + L-Aspartate [cytosol]

43. Cotransport of L-glycine and H+
   2 Glycine [extracellular] + 2 H+ [extracellular] <=> 2 Glycine [cytosol] + 2 H+ [cytosol]

44. D-Glucose Transport Via Pep:Pyr Pts
   D-Glucose [extracellular] + Phosphoenolpyruvate [cytosol] => Pyruvate [cytosol] + D-glucose-6-phosphate [cytosol]

Subsystem: Transport